One subsystem of AGORA2 Lactobacillus taiwanensis DSM 21401, a genome-scale metabolic model of Lactobacillus taiwanensis DSM 21401, version 2.01: 45 reactions and 24 genes.
Reactions are grouped by the subsystem they have in other AGORA2 strains.

- 2,3-cyclic UMP(1-) + Water -> 3-UMP(2-) + proton in the cytoplasm. 2,3-Cyclic UMP 3-nucleotidohydrolase (EC 3.1.4.16), encoded by FD18_RS07630.
- 2,3-Cyclic CMP + Water -> 3-cmp + proton in the cytoplasm. 2,3-Cyclic CMP 3-nucleotidohydrolase (EC 3.1.4.16), encoded by FD18_RS07630.
- 2,3-Cyclic AMP + Water -> 3-AMP(2-) + proton in the cytoplasm. 2,3-Cyclic AMP 3-nucleotidohydrolase (EC 3.1.4.16), encoded by FD18_RS07630.
- 2,3-Cyclic GMP + Water -> 3-GMP + proton in the cytoplasm. 2,3-Cyclic GMP 3-nucleotidohydrolase (EC 3.1.4.16), encoded by FD18_RS07630.
- AMP + ATP <-> 2 ADP in the cytoplasm. Adenylate Kinase (EC 2.7.4.3), encoded by FD18_RS00130.
- ADPribose + Water -> AMP + 2 proton + alpha-D-Ribose 5-phosphate in the cytoplasm. ADPribose Diphosphatase (EC 3.6.1.13), encoded by FD18_RS08100 or FD18_RS07270 or FD18_RS06685.
- Water + adenosine 3,5-bismonophosphate(4-) -> AMP + hydrogenphosphate in the cytoplasm. 3, 5-Bisphosphate Nucleotidase (EC 3.1.3.7, 3.1.3.97), no gene assigned.
- ATP + Cytidine -> ADP + CMP + proton in the cytoplasm. ATPcytidine 5-Phosphotransferase (EC 2.7.1.213, 2.7.1.48), encoded by FD18_RS05510.
- Cytidine + GTP -> CMP + GDP + proton in the cytoplasm. cytidine kinase (GTP) (EC 2.7.1.213, 2.7.1.48), encoded by FD18_RS05510.
- Cytidine + ITP(3-) -> CMP + proton + IDP(3-) in the cytoplasm. ITPcytidine 5-phosphotransferase (EC 2.7.4.14), encoded by FD18_RS07565.
- ATP + CMP <-> ADP + CDP in the cytoplasm. Cytidylate Kinase (CMP) (EC 2.7.4.14, 2.7.4.25), encoded by FD18_RS07565.
- ATP + CDP <-> ADP + CTP in the cytoplasm. Nucleoside-Diphosphate Kinase (ATP:CDP) (EC 2.7.4.6), no gene assigned.
- CTP + Reduced thioredoxin -> dCTP + Water + Oxidized thioredoxin in the cytoplasm. ribonucleoside-triphosphate reductase (CTP) (EC 1.17.4.2), encoded by FD18_RS01085.
- CDP + Reduced thioredoxin -> dCDP + Water + Oxidized thioredoxin in the cytoplasm. Ribonucleoside-Diphosphate Reductase (CDP) (EC 1.17.4.1), encoded by unknown genes and FD18_RS03375.
- ATP + dCMP <-> ADP + dCDP in the cytoplasm. Cytidylate Kinase (dCMP) (EC 2.7.4.13, 2.7.4.14, 2.7.4.25), encoded by FD18_RS07565.
- ATP + 2-deoxyadenosine -> ADP + dAMP(2-) + proton in the cytoplasm. Deoxyadenosine Kinase (EC 2.7.1.145, 2.7.1.74, 2.7.1.76), encoded by (FD18_RS01630 or FD18_RS01625) and (FD18_RS01625 or FD18_RS01630).
- ATP + dAMP(2-) <-> ADP + dADP in the cytoplasm. ATP:AMP Phosphotransferase Ec:2.7.4.11, encoded by FD18_RS00130.
- dATP + GMP <-> dADP + GDP in the cytoplasm. guanylate kinase (GMPdATP) (EC 2.7.4.8), encoded by FD18_RS03355 or FD18_RS05005.
- ATP + Deoxyuridine -> ADP + dUMP + proton in the cytoplasm. Deoxyuridine Kinase (ATP:Deoxyuridine) (EC 2.7.1.145, 2.7.1.21), encoded by FD18_RS08370 or FD18_RS03125.
- dUMP + 5,10-Methylenetetrahydrofolate -> 7,8-Dihydrofolate + dTMP in the cytoplasm. Thymidylate Synthase (EC 2.1.1.45), encoded by FD18_RS02720.
- ATP + dTMP -> ADP + dTDP in the cytoplasm. DTMP Kinase (EC 2.7.4.12, 2.7.4.13, 2.7.4.9), encoded by FD18_RS01990.
- ATP + dTDP <-> ADP + dTTP in the cytoplasm. Nucleoside-Diphosphate Kinase (ATP:dTDP) (EC 2.7.4.6), no gene assigned.
- ATP + GMP <-> ADP + GDP in the cytoplasm. Guanylate Kinase (GMP:ATP) (EC 2.7.4.8), encoded by FD18_RS05005 or FD18_RS03355.
- GMP + 2 proton + Nicotinamide adenine dinucleotide phosphate - reduced -> IMP + Nicotinamide adenine dinucleotide phosphate + Ammonium in the cytoplasm. GMP Reductase (EC 1.7.1.7), encoded by FD18_RS02050.
- L-aspartate + GTP + IMP -> N6-(1,2-Dicarboxyethyl)-AMP + GDP + 2 proton + hydrogenphosphate in the cytoplasm. Adenylosuccinate Synthase (EC 6.3.4.4), encoded by FD18_RS02055.
- Water + IMP + Nicotinamide adenine dinucleotide -> proton + Nicotinamide adenine dinucleotide - reduced + Xanthosine 5-phosphate in the cytoplasm. IMP Dehydrogenase (EC 1.1.1.205), encoded by FD18_RS02905.
- Guanosine + Water -> Guanine + D-ribose in the cytoplasm. Guanosine ribohydrolase (EC 3.2.2.1), encoded by FD18_RS05340 or FD18_RS07670.
- Water + Inosine -> Hypoxanthine + D-ribose in the cytoplasm. Inosine hydrolase (EC 3.2.2.8), encoded by FD18_RS05340 or FD18_RS07670.
- ATP + GDP <-> ADP + GTP in the cytoplasm. Nucleoside-Diphosphate Kinase (ATP:GDP) (EC 2.7.4.6), no gene assigned.
- ATP + UDP <-> ADP + UTP in the cytoplasm. Nucleoside-Diphosphate Kinase (ATP:UDP) (EC 2.7.4.6), no gene assigned.
- ATP + Ammonium + UTP -> ADP + CTP + 2 proton + hydrogenphosphate in the cytoplasm. CTP Synthase (NH3) (EC 6.3.4.2), encoded by FD18_RS00615.
- Cytidine + UTP -> CMP + proton + UDP in the cytoplasm. UTPcytidine 5-phosphotransferase (EC 2.7.1.48), encoded by FD18_RS05510.
- Reduced thioredoxin + UTP -> dUTP + Water + Oxidized thioredoxin in the cytoplasm. ribonucleoside-triphosphate reductase (UTP) (EC 1.17.4.2), encoded by FD18_RS01085.
- ADP + Reduced thioredoxin -> dADP + Water + Oxidized thioredoxin in the cytoplasm. Ribonucleoside-Diphosphate Reductase (ADP) (EC 1.17.4.1), encoded by FD18_RS03375 and unknown genes.
- GDP + Reduced thioredoxin -> dGDP + Water + Oxidized thioredoxin in the cytoplasm. Ribonucleoside-Diphosphate Reductase (GDP) (EC 1.17.4.1), encoded by unknown genes and FD18_RS03375.
- ATP + dGMP <-> ADP + dGDP in the cytoplasm. Deoxyguanylate Kinase (dGMP:ATP) (EC 2.7.4.12, 2.7.4.13, 2.7.4.8), encoded by FD18_RS05005 or FD18_RS03355.
- Reduced thioredoxin + UDP -> dUDP + Water + Oxidized thioredoxin in the cytoplasm. Ribonucleoside-Diphosphate Reductase (UDP) (EC 1.17.4.1), encoded by FD18_RS03375 and unknown genes.
- ATP + Reduced thioredoxin -> dATP + Water + Oxidized thioredoxin in the cytoplasm. ribonucleoside-triphosphate reductase (ATP) (EC 1.17.4.2), encoded by FD18_RS01085.
- GTP + Reduced thioredoxin -> dGTP + Water + Oxidized thioredoxin in the cytoplasm. ribonucleoside-triphosphate reductase (GTP) (EC 1.17.4.2), encoded by FD18_RS01085.
- dGTP + Water -> Deoxyguanosine + triphosphate(5-) in the cytoplasm. Nucleoside triphosphate tripolyhydrolase (EC 3.1.5.1), encoded by FD18_RS00630.
- ATP + Deoxyguanosine -> ADP + dGMP + proton in the cytoplasm. ATP:Deoxyguanosine 5-Phosphotransferase (EC 2.7.1.113), encoded by (FD18_RS01630 or FD18_RS01625) and (FD18_RS01625 or FD18_RS01630).
- AMP + triphosphate(5-) <-> ADP + Diphosphate in the cytoplasm. adenylate kinase (Inorganic triphosphate) (EC 2.7.4.3), encoded by FD18_RS00130.
- ATP + Thymidine -> ADP + dTMP + proton in the cytoplasm. Thymidine Kinase (ATP:Thymidine) (EC 2.7.1.145, 2.7.1.21), encoded by FD18_RS08370 or FD18_RS03125.
- ATP + UMP <-> ADP + UDP in the cytoplasm. UMP Kinase (EC 2.7.4.14, 2.7.4.22, 2.7.4.4), no gene assigned.
- Water + xanthosine -> D-ribose + Xanthine in the cytoplasm. Xanthosine hydrolase (EC 3.2.2.8), encoded by FD18_RS05340 or FD18_RS07670.

Genes: FD18_RS07630, FD18_RS00130, FD18_RS08100, FD18_RS07270, FD18_RS06685, FD18_RS02055, FD18_RS00615, FD18_RS05510, FD18_RS07565, FD18_RS01630, FD18_RS01625, FD18_RS05005, FD18_RS03355, FD18_RS01990, FD18_RS08370, FD18_RS03125, FD18_RS02050, FD18_RS05340, FD18_RS07670, FD18_RS02905, FD18_RS00630, FD18_RS03375, FD18_RS01085, FD18_RS02720

Subsystem: Nucleotide interconversion